Organism: Litoreibacter albidus. Proteins placed by automatic annotation (unreviewed entries).

Member: lipid IVA 3-deoxy-D-manno-octulosonic acid transferase (EC 2.4.99.12). Genes: SAMN04488001_3310 (A0A1H3C2I4)
  lipid IVA (E. coli) + CMP-3-deoxy-beta-D-manno-octulosonate = alpha-Kdo-(2->6)-lipid IVA (E. coli) + CMP + H(+) [RHEA:28066]

Pathway: LPS core biosynthesis (bacterial outer membrane biogenesis) in Litoreibacter albidus.
